Seed development

Organism: Asparagus officinalis
Source: Plant Reactome R-AOF-9623902; GO: seed development (GO:0048316)

Inferred computationally, by protein orthology, from the curated rice pathway; names of forms and residue numbers follow that pathway's proteins.

Parent pathway: Reproductive structure development
Child pathways:
- Regulatory network of nutrient accumulation
- Regulation of seed size

Genes (sub-pathways included) (68): A4U43_C01F2950, A4U43_C01F31290, A4U43_C04F22250, A4U43_C04F24050, A4U43_C05F1320, A4U43_C05F26870, A4U43_UnF10810, LOC109820139, LOC109821070, LOC109821439, LOC109823106, LOC109823798, LOC109824438, LOC109824812, LOC109824884, LOC109825457, LOC109825499, LOC109825695, LOC109825829, LOC109825838, LOC109826711, LOC109826932, LOC109827462, LOC109827770, LOC109827783, LOC109828016, LOC109829136, LOC109830243, LOC109831757, LOC109831946, LOC109833459, LOC109833707, LOC109833869, LOC109834484, LOC109835732, LOC109836289, LOC109836687, LOC109837003, LOC109839925, LOC109840325, LOC109840824, LOC109840918, LOC109842820, LOC109844247, LOC109844334, LOC109844363, LOC109844549, LOC109845040, LOC109845136, LOC109846440, LOC109846814, LOC109846921, LOC109847029, LOC109848330, LOC109848378, LOC109848464, LOC109848468, LOC109848502, LOC109848515, LOC109848547, LOC109848733, LOC109848788, LOC109849105, LOC109849759, LOC109850447, LOC109850676, LOC109850857, LOC109851296